Organism: Parasynechococcus marenigrum WH 8102. Proteins placed by automatic annotation (unreviewed entries).

Sub-pathway: D-fructose 6-phosphate from N-acetylneuraminate
Step 3 of 5: N-acylglucosamine-6-phosphate 2-epimerase (EC 5.1.3.9). Genes: SYNW1855 (Q7U554)
  an N-acyl-D-glucosamine 6-phosphate = an N-acyl-D-mannosamine 6-phosphate [RHEA:23932]

Pathway: N-acetylneuraminate degradation (amino-sugar metabolism) in Parasynechococcus marenigrum WH 8102.
